Organism: Streptomyces clavuligerus. Proteins placed by automatic annotation (unreviewed entries).

Other members. Genes: pafA (SCLAV_0857, B5H174), pup (SCLAV_0863, B5H180), prcA (SCLAV_0860, E2PWA4), prcB (SCLAV_0861, E2PWA5)

Pathway: proteasomal Pup-dependent pathway (protein degradation) in Streptomyces clavuligerus.
